MapMan bin: Protein homeostasis > autophagy > nucleation complexes > regulatory component VPS30/ATG6
Species: Vanilla planifolia
Database: MapMan bin assignment (PLAZA 5.0)
Identifier: 19.3.2.2
Parent bin: Protein homeostasis > autophagy > nucleation complexes

Genes assigned to this bin (1):
- HPP92_011453
